A KEGG organism pathway
Organism: Devosia algicola (Prokaryotes > Bacteria > Alphaproteobacteria > Devosia)
Projected from a reference pathway through KEGG orthologs, so not all of it need apply to this organism.

[Interactions and regulation (reference wiring, genes placed by orthology)]
  PSQ19_07655 [acrA]/PSQ19_11505 [acrA] binds PSQ19_07650 [acrB].
  The complex of PSQ19_07655 [acrA]/PSQ19_11505 [acrA] + PSQ19_07650 [acrB] binds PSQ19_04320 [tolC].
  lpxA activates KDO2-lipid A.

[Genes]
  PSQ19_04825: N-acetylmuramoyl-L-alanine amidase [K01448; EC 3.5.1.28]
  PSQ19_00595: Do family serine endopeptidase [K04771; EC 3.4.21.107]
  PSQ19_07655: efflux RND transporter periplasmic adaptor subunit [K03585]
  PSQ19_11505: efflux RND transporter periplasmic adaptor subunit [K03585]
  PSQ19_07650: efflux RND transporter permease subunit [K18138]
  PSQ19_04320: TolC family outer membrane protein [K12340]
  lpxA (PSQ19_03360): acyl-ACP--UDP-N-acetylglucosamine O-acyltransferase [K00677; EC 2.3.1.129]

The pathway described above: Cationic antimicrobial peptide (CAMP) resistance - Devosia algicola
KEGG pathway dag01503
Class: Human Diseases > Drug resistance: antimicrobial
